L-threonine biosynthesis in Ruminobacter amylophilus

Class: Amino-acid biosynthesis. Proteins placed by automatic annotation (unreviewed entries).

Sub-pathway: L-threonine from L-aspartate
Step 1 of 5: aspartate kinase (EC 2.7.2.4). Genes: SAMN02910344_01756 (A0A662ZK28)
  L-aspartate + ATP = 4-phospho-L-aspartate + ADP [RHEA:23776]
Step 1 of 5: aspartate kinase (EC 2.7.2.4); homoserine dehydrogenase (EC 1.1.1.3). Genes: SAMN02910344_01520 (A0A662ZJH5)
  L-aspartate + ATP = 4-phospho-L-aspartate + ADP [RHEA:23776]
  L-homoserine + NAD(+) = L-aspartate 4-semialdehyde + NADH + H(+) [RHEA:15757]
  L-homoserine + NADP(+) = L-aspartate 4-semialdehyde + NADPH + H(+) [RHEA:15761]
Step 2 of 5: aspartate-semialdehyde dehydrogenase (EC 1.2.1.11). Genes: asd (SAMN02910344_00836, A0A662ZG42)
  L-aspartate 4-semialdehyde + phosphate + NADP(+) = 4-phospho-L-aspartate + NADPH + H(+) [RHEA:24284]
Step 4 of 5: homoserine kinase (EC 2.7.1.39). Genes: thrB (SAMN02910344_01519, A0A662ZI11)
  L-homoserine + ATP = O-phospho-L-homoserine + ADP + H(+) [RHEA:13985]
Step 5 of 5: threonine synthase (EC 4.2.3.1). Genes: SAMN02910344_01518 (A0A662ZJE6)
  O-phospho-L-homoserine + H2O = L-threonine + phosphate [RHEA:10840]
